# Methane metabolism - Rhodococcus indonesiensis
KEGG pathway rio00680
Organism: Rhodococcus indonesiensis (Prokaryotes > Bacteria > Actinomycetota > Rhodococcus)
Projected from a reference pathway through KEGG orthologs, so not all of it need apply to this organism.
Only part of this genome's gene assignments is listed here.
Class: Metabolism > Energy metabolism

[Serine biosynthesis, glycerate-3P => serine (module M00020, partly present)]
Step 1: 3-Phospho-D-glycerate => 3-Phosphonooxypyruvate. Reaction R01513.
Step 2: 3-Phosphonooxypyruvate => O-Phospho-L-serine. O-Phospho-L-serine + 2-Oxoglutarate <=> 3-Phosphonooxypyruvate + L-Glutamate (R04173, EC 2.6.1.52). Catalysed by phosphoserine aminotransferase: serC (ACM26Y_05530).
Step 3: O-Phospho-L-serine => L-Serine. O-Phospho-L-serine + H2O <=> L-Serine + Orthophosphate (R00582, EC 3.1.3.3). Catalysed by phosphoserine phosphatase: serB (ACM26Y_15715).

[Further reactions]
- (2S)-Lactyl-2-diphospho-5'-guanosine + 7,8-Didemethyl-8-hydroxy-5-deazariboflavin => Coenzyme F420-0. 7,8-Didemethyl-8-hydroxy-5-deazariboflavin + (2S)-Lactyl-2-diphospho-5'-guanosine <=> Coenzyme F420-0 + GMP (R09398, EC 2.7.8.28). Catalysed by LPPG:FO 2-phospho-L-lactate transferase: cofD (ACM26Y_16375).
- D-Fructose 1,6-bisphosphate => D-Fructose 6-phosphate. D-Fructose 1,6-bisphosphate + H2O <=> D-Fructose 6-phosphate + Orthophosphate (R00762, EC 3.1.3.11). Catalysed by fructose-1,6-bisphosphatase II: glpX (ACM26Y_07105).
- Enolpyruvoyl-2-diphospho-5'-guanosine + 7,8-Didemethyl-8-hydroxy-5-deazariboflavin => Dehydro coenzyme F420-0. Enolpyruvoyl-2-diphospho-5'-guanosine + 7,8-Didemethyl-8-hydroxy-5-deazariboflavin <=> GMP + Dehydro coenzyme F420-0 (R12648, EC 2.7.8.28). Catalysed by LPPG:FO 2-phospho-L-lactate transferase: cofD.
